A KEGG organism pathway
Organism: Rhodoluna lacicola (Prokaryotes > Bacteria > Actinomycetota > Rhodoluna)
The steps and any description are KEGG's general ones. This genome's genes are matched to them by orthology.

## Reaction sequence 1
1) L-Glutamate => L-Glutamyl 5-phosphate. ATP + L-Glutamate <=> ADP + L-Glutamyl 5-phosphate (R00239, EC 2.7.2.11). Catalysed by glutamate 5-kinase: Rhola_00005920.
2) L-Glutamyl 5-phosphate => L-Glutamate 5-semialdehyde. L-Glutamate 5-semialdehyde + Orthophosphate + NADP+ <=> L-Glutamyl 5-phosphate + NADPH + H+ (R03313, EC 1.2.1.41). Catalysed by glutamate-5-semialdehyde dehydrogenase: Rhola_00005930.
3) L-Glutamate 5-semialdehyde <=> (S)-1-Pyrroline-5-carboxylate. L-Glutamate 5-semialdehyde <=> (S)-1-Pyrroline-5-carboxylate + H2O (R03314). Non-enzymatic.
4) (S)-1-Pyrroline-5-carboxylate <=> L-Proline. L-Proline + NADP+ <=> (S)-1-Pyrroline-5-carboxylate + NADPH + H+ (R01251, EC 1.5.1.2). Catalysed by pyrroline-5-carboxylate reductase: Rhola_00001860.

## Further reactions
L-Arginine => Agmatine. L-Arginine <=> Agmatine + CO2 (R00566, EC 4.1.1.19). Catalysed by arginine decarboxylase: Rhola_00002390.
(S)-1-Pyrroline-5-carboxylate <=> L-Proline. L-Proline + NAD+ <=> (S)-1-Pyrroline-5-carboxylate + NADH + H+ (R01248, EC 1.5.1.2). Catalysed by pyrroline-5-carboxylate reductase: Rhola_00001860.
4-Guanidinobutanal => 4-Guanidinobutanoate. 4-Guanidinobutanal + NAD+ + H2O <=> 4-Guanidinobutanoate + NADH + H+ (R03177, EC 1.2.1.54). Catalysed by 4-guanidinobutyraldehyde dehydrogenase / NAD-dependent aldehyde dehydrogenase: Rhola_00000830.
Agmatine => N-Carbamoylputrescine. Agmatine + H2O <=> N-Carbamoylputrescine + Ammonia (R01416, EC 3.5.3.12). Catalysed by agmatine deiminase: Rhola_00005580.
N-Carbamoylputrescine => Putrescine. N-Carbamoylputrescine + H2O <=> Putrescine + CO2 + Ammonia (R01152, EC 3.5.1.53). Catalysed by N-carbamoylputrescine amidase: Rhola_00005590.
4-Aminobutyraldehyde => 4-Aminobutanoate. 4-Aminobutyraldehyde + NAD+ + H2O <=> 4-Aminobutanoate + NADH + H+ (R02549, EC 1.2.1.-). Catalysed by 4-guanidinobutyraldehyde dehydrogenase / NAD-dependent aldehyde dehydrogenase: Rhola_00000830.
Creatinine => N-Methylhydantoin. Creatinine + H2O <=> N-Methylhydantoin + Ammonia (R02922, EC 3.5.4.21). Catalysed by cytosine/creatinine deaminase: Rhola_00010930.
L-1-Pyrroline-3-hydroxy-5-carboxylate => Hydroxyproline. Hydroxyproline + NAD+ <=> L-1-Pyrroline-3-hydroxy-5-carboxylate + NADH + H+ (R03291, EC 1.5.1.2). Catalysed by pyrroline-5-carboxylate reductase: Rhola_00001860.
L-1-Pyrroline-3-hydroxy-5-carboxylate => Hydroxyproline. Hydroxyproline + NADP+ <=> L-1-Pyrroline-3-hydroxy-5-carboxylate + NADPH + H+ (R03293, EC 1.5.1.2). Catalysed by pyrroline-5-carboxylate reductase: Rhola_00001860.
L-erythro-4-Hydroxyglutamate => (4R)-4-Hydroxy-2-oxoglutarate. L-erythro-4-Hydroxyglutamate + 2-Oxoglutarate <=> (4R)-4-Hydroxy-2-oxoglutarate + L-Glutamate (R05052, EC 2.6.1.1). Catalysed by aspartate aminotransferase: Rhola_00002330.

Name of this pathway: Arginine and proline metabolism - Rhodoluna lacicola
KEGG pathway rla00330
Class: Metabolism > Amino acid metabolism

## Modules complete in this genome
Proline biosynthesis, glutamate => proline (M00015)
